L-arginine biosynthesis in Brachybacterium faecium DSM 4810

Class: Amino-acid biosynthesis. Proteins placed by automatic annotation (unreviewed entries).

Sub-pathway: N(2)-acetyl-L-ornithine from L-glutamate
Step 1 of 4: amino-acid N-acetyltransferase (EC 2.3.1.1); glutamate N-acetyltransferase (EC 2.3.1.35). Genes: argJ (Bfae_21730, C7MEG7)
  L-glutamate + acetyl-CoA = N-acetyl-L-glutamate + CoA + H(+) [RHEA:24292]
  N(2)-acetyl-L-ornithine + L-glutamate = N-acetyl-L-glutamate + L-ornithine [RHEA:15349]
Step 2 of 4: acetylglutamate kinase (EC 2.7.2.8). Genes: argB (Bfae_21720, C7MEG6)
  N-acetyl-L-glutamate + ATP = N-acetyl-L-glutamyl 5-phosphate + ADP [RHEA:14629]
Step 3 of 4: N-acetyl-gamma-glutamyl-phosphate reductase (EC 1.2.1.38). Genes: argC (Bfae_21740, C7MEG8)
  N-acetyl-L-glutamate 5-semialdehyde + phosphate + NADP(+) = N-acetyl-L-glutamyl 5-phosphate + NADPH + H(+) [RHEA:21588]
Step 4 of 4: acetylornithine transaminase (EC 2.6.1.11). Genes: argD (Bfae_21710, C7MEG5)
  N(2)-acetyl-L-ornithine + 2-oxoglutarate = N-acetyl-L-glutamate 5-semialdehyde + L-glutamate [RHEA:18049]

Sub-pathway: carbamoyl phosphate from bicarbonate
Step 1 of 1: carbamoyl-phosphate synthase (glutamine-hydrolyzing) (EC 6.3.5.5). Genes: carA (Bfae_14760, C7MCK0)
  hydrogencarbonate + L-glutamine + 2 ATP + H2O = carbamoyl phosphate + L-glutamate + 2 ADP + phosphate + 2 H(+) [RHEA:18633]
  L-glutamine + H2O = L-glutamate + NH4(+) [RHEA:15889]
Step 1 of 1: carbamoyl-phosphate synthase (glutamine-hydrolyzing) (EC 6.3.5.5); carbamoyl-phosphate synthase (ammonia) (EC 6.3.4.16). Genes: carB (Bfae_14770, C7MCK1)
  hydrogencarbonate + L-glutamine + 2 ATP + H2O = carbamoyl phosphate + L-glutamate + 2 ADP + phosphate + 2 H(+) [RHEA:18633]
  hydrogencarbonate + NH4(+) + 2 ATP = carbamoyl phosphate + 2 ADP + phosphate + 2 H(+) [RHEA:18029]

Sub-pathway: L-arginine from L-ornithine and carbamoyl phosphate
Step 2 of 3: argininosuccinate synthase (EC 6.3.4.5). Genes: argG (Bfae_21680, C7MEG2)
  L-citrulline + L-aspartate + ATP = 2-(N(omega)-L-arginino)succinate + AMP + diphosphate + H(+) [RHEA:10932]
Step 3 of 3: argininosuccinate lyase (EC 4.3.2.1). Genes: argH (Bfae_21670, C7MEG1)
  2-(N(omega)-L-arginino)succinate = fumarate + L-arginine [RHEA:24020]

Not placed at a step:
Other members. Genes: argR (Bfae_21690, C7MEG3)
